# RNA biosynthesis > RNA polymerase II-dependent transcription > transcription elongation > SPT4-SPT5 transcription elongation complex > component SPT4

Organism: Hordeum vulgare
Source: MapMan bin assignment (PLAZA 5.0)

Genes assigned to this bin (1):
- Horvu_MOREX_2H01G198700

Identifier: 15.3.5.3.1
Parent bin: RNA biosynthesis > RNA polymerase II-dependent transcription > transcription elongation > SPT4-SPT5 transcription elongation complex
